GDP-L-fucose biosynthesis via de novo pathway in Pelodictyon luteolum DSM 273

Class: Nucleotide-sugar biosynthesis. Proteins placed by automatic annotation (unreviewed entries).

Sub-pathway: GDP-L-fucose from GDP-alpha-D-mannose
Step 2 of 2: GDP-L-fucose synthase (EC 1.1.1.271). Genes: fcl (Plut_1864, Q3B1R9)
  GDP-beta-L-fucose + NADP(+) = GDP-4-dehydro-alpha-D-rhamnose + NADPH + H(+) [RHEA:18885]
